Quorum sensing - Neobacillus nitrireducens OS1-33
KEGG pathway nnr02024
Organism: Neobacillus nitrireducens OS1-33 (Prokaryotes > Bacteria > Bacilli > Caryophanales)
Genes are placed on KEGG's reference pathway by orthology. The organism may not use every step.
Only part of this genome's gene assignments is listed here.
Class: Cellular Processes > Cellular community - prokaryotes

Genes:
- secG (RCG22_19260): preprotein translocase subunit SecG [K03075]
